One subsystem of EMBL GEMs Mycobacterium fragae DSM 45731, a genome-scale metabolic model of Mycobacterium fragae DSM 45731: 74 reactions and 52 genes.
The model file names no subsystems; reactions are grouped by the subsystem or pathway that their identifiers have in BiGG, VMH, KEGG or MetaCyc, so a group may be only a fragment of its pathway.

1. Adenosine deaminase, EC 3.5.4.4
   Adenosine + H+ + H2O -> Inosine + Ammonium  (cytosol)
   Genes: WP_085195690.1 or WP_085198549.1

2. Inosine hydrolase, EC 3.2.2.8
   H2O + Inosine -> Hypoxanthine + D-Ribose  (cytosol)
   Genes: WP_085198461.1

3. Hypoxanthine phosphoribosyltransferase (Hypoxanthine), EC 2.4.2.8
   Hypoxanthine + 5-Phospho-alpha-D-ribose 1-diphosphate -> IMP + Diphosphate  (cytosol)
   Genes: WP_085198677.1

4. Purine-nucleoside phosphorylase (Inosine), EC 2.4.2.15
   Inosine + Phosphate <-> Hypoxanthine + Alpha-D-Ribose 1-phosphate  (cytosol)
   Genes: WP_085198563.1

5. Purine-nucleoside phosphorylase (Deoxyinosine), EC 2.4.2.4
   Deoxyinosine + Phosphate <-> 2-Deoxy-D-ribose 1-phosphate + Hypoxanthine  (cytosol)
   Genes: WP_085198563.1

6. Purine-nucleoside phosphorylase (Deoxyadenosine), EC 2.4.2.1
   Deoxyadenosine + Phosphate <-> 2-Deoxy-D-ribose 1-phosphate + Adenine  (cytosol)
   Genes: WP_085198563.1

7. Purine-nucleoside phosphorylase (Deoxyguanosine), EC 2.4.2.4
   Deoxyguanosine + Phosphate <-> 2-Deoxy-D-ribose 1-phosphate + Guanine  (cytosol)
   Genes: WP_085198563.1

8. Thymidine phosphorylase, EC 2.4.2.4
   Phosphate + Thymidine <-> 2-Deoxy-D-ribose 1-phosphate + Thymine  (cytosol)
   Genes: WP_085198547.1

9. Guanine deaminase, EC 3.5.4.3
   Guanine + H+ + H2O -> Ammonium + Xanthine  (cytosol)
   Genes: WP_085200030.1

10. Purine-nucleoside phosphorylase (Xanthosine), EC 2.4.2.1
   Phosphate + Xanthosine <-> Alpha-D-Ribose 1-phosphate + Xanthine  (cytosol)
   Genes: WP_085198563.1

11. Purine-nucleoside phosphorylase (Adenosine), EC 2.4.2.1
   Adenosine + Phosphate <-> Adenine + Alpha-D-Ribose 1-phosphate  (cytosol)
   Genes: WP_085198563.1 or WP_085199941.1

12. Adenine deaminase, EC 3.5.4.2
   Adenine + H+ + H2O -> Hypoxanthine + Ammonium  (cytosol)
   Genes: WP_085193357.1 or WP_085196509.1 or WP_085199637.1 or WP_085200103.1

13. Adenine phosphoribosyltransferase, EC 2.4.2.8
   Adenine + 5-Phospho-alpha-D-ribose 1-diphosphate -> AMP + Diphosphate  (cytosol)
   Genes: WP_085194347.1

14. Purine-nucleoside phosphorylase (Guanosine), EC 2.4.2.15
   Guanosine + Phosphate <-> Guanine + Alpha-D-Ribose 1-phosphate  (cytosol)
   Genes: WP_085198563.1

15. Xanthine phosphoribosyltransferase, EC 2.4.2.8
   5-Phospho-alpha-D-ribose 1-diphosphate + Xanthine -> Diphosphate + Xanthosine 5'-phosphate  (cytosol)

16. Adenylate kinase, EC 2.7.4.3
   AMP + ATP <-> 2 ADP  (cytosol)
   Genes: WP_085198216.1

17. Adentylate kinase (GTP), EC 2.7.4.4
   AMP + GTP <-> ADP + GDP  (cytosol)
   Genes: WP_085198216.1

18. Adenylate cyclase, EC 4.6.1.1
   ATP -> CAMP + Diphosphate  (cytosol)
   Genes: WP_085193843.1 or WP_085194143.1 or WP_085197046.1 or WP_085197194.1 or WP_085199481.1 or WP_085199559.1 or (WP_085195189.1 and WP_085200168.1)

19. 3',5'-cyclic-nucleotide phosphodiesterase, EC 3.1.4.53
   CAMP + H2O -> AMP + H+  (cytosol)

20. Adenosine kinase, EC 2.7.1.74
   Adenosine + ATP -> ADP + AMP + H+  (cytosol)
   Genes: WP_085199804.1

21. Ap4A synthetase, EC 2.7.7
   2 ATP + H+ -> P1,P4-Bis(5'-adenosyl) tetraphosphate + Diphosphate  (cytosol)
   Genes: WP_085197184.1 or WP_085198695.1

22. Ap4A hydrolase, EC 3.6.1.41
   P1,P4-Bis(5'-adenosyl) tetraphosphate + H2O -> 2 ADP + 2 H+  (cytosol)
   Genes: WP_085194386.1

23. ATP amine hydrolysis (spontaneous), EC 3.5.4.18
   ATP + H+ + H2O -> ITP + Ammonium  (cytosol)
   Genes: none (spontaneous)

24. Adentylate kinase (ITP)
   AMP + ITP <-> ADP + IDP  (cytosol)
   Genes: WP_085198216.1

25. Nucleoside-triphosphatase (ITP), EC 3.6.1.5
   H2O + ITP -> H+ + IDP + Phosphate  (cytosol)
   Genes: WP_085196063.1

26. Nucleoside triphosphate pyrophosphorylase (itp), EC 3.6.1.8
   H2O + ITP -> H+ + IMP + Diphosphate  (cytosol)
   Genes: WP_085195427.1

27. Cytidine deaminase, EC 3.5.4.5
   Cytidine + H+ + H2O -> Ammonium + Uridine  (cytosol)
   Genes: WP_085198545.1

28. Cytidylate kinase (CMP), EC 2.7.4.25
   ATP + CMP <-> ADP + CDP  (cytosol)
   Genes: WP_085196923.1

29. Nucleoside-diphosphate kinase (ATP:CDP), EC 2.7.4.6
   ATP + CDP <-> ADP + CTP  (cytosol)
   Genes: WP_085199548.1

30. Nucleoside-triphosphatase (CTP), EC 3.6.1.5
   CTP + H2O -> CDP + H+ + Phosphate  (cytosol)
   Genes: WP_085196063.1

31. Ribonucleoside-diphosphate reductase (CDP), EC 1.17.4.1
   CDP + Reduced thioredoxin -> DCDP + H2O + Oxidized thioredoxin  (cytosol)
   Genes: WP_085196672.1 or WP_085199202.1 or (WP_085193275.1 and WP_085193412.1)

32. Cytidylate kinase (dCMP), EC 2.7.4.25
   ATP + DCMP <-> ADP + DCDP  (cytosol)
   Genes: WP_085196923.1

33. Nucleoside-diphosphate kinase (ATP:dCDP), EC 2.7.4.6
   ATP + DCDP <-> ADP + DCTP  (cytosol)
   Genes: WP_085199548.1

34. DCTP deaminase, EC 3.5.4.13
   DCTP + H+ + H2O -> DUTP + Ammonium  (cytosol)
   Genes: WP_085197966.1

35. DUTP diphosphatase, EC 3.6.1.23
   DUTP + H2O -> DUMP + H+ + Diphosphate  (cytosol)
   Genes: WP_085196163.1

36. Thymidylate synthase, EC 2.1.1.45
   DUMP + 5,10-Methylenetetrahydrofolate -> 7,8-Dihydrofolate + DTMP  (cytosol)
   Genes: WP_085196268.1 or WP_085196276.1 or WP_085198832.1

37. DTMP kinase, EC 2.7.4.9
   ATP + DTMP <-> ADP + DTDP  (cytosol)
   Genes: WP_085195979.1

38. Nucleoside-diphosphate kinase (ATP:dTDP), EC 2.7.4.6
   ATP + DTDP <-> ADP + DTTP  (cytosol)
   Genes: WP_085199548.1

39. Nucleoside triphosphate pyrophosphorylase (dttp), EC 3.6.1.19
   DTTP + H2O -> DTMP + H+ + Diphosphate  (cytosol)
   Genes: WP_085195052.1

40. Nucleoside-diphosphate kinase (ATP:dUDP), EC 2.7.4.6
   ATP + DUDP <-> ADP + DUTP  (cytosol)
   Genes: WP_085199548.1

41. Nucleoside triphosphate pyrophosphorylase (dctp), EC 3.6.1.65
   DCTP + H2O -> DCMP + H+ + Diphosphate  (cytosol)
   Genes: WP_085193652.1 or WP_085195052.1

42. Nucleoside triphosphate pyrophosphorylase (ctp), EC 3.6.1.8
   CTP + H2O -> CMP + H+ + Diphosphate  (cytosol)
   Genes: WP_085193652.1 or WP_085195052.1

43. Ribonucleoside triphosphate reductase  CTP, EC 1.17.4.2
   CTP + Reduced thioredoxin -> DCTP + H2O + Oxidized thioredoxin  (cytosol)
   Genes: WP_085196672.1

44. Deoxyadenosine deaminase, EC 3.5.4.4
   Deoxyadenosine + H+ + H2O -> Deoxyinosine + Ammonium  (cytosol)

45. GTP diphosphohydrolase, EC 3.6.1.5
   GTP + 2 H2O -> GMP + 2 H+ + 2 Phosphate  (cytosol)
   Genes: WP_085194608.1

46. Guanylate kinase (GMP:ATP), EC 2.7.4.8
   ATP + GMP <-> ADP + GDP  (cytosol)
   Genes: WP_085194584.1 or WP_085199281.1

47. GTP amine hydrolysis (spontaneous)
   GTP + H+ + H2O -> Ammonium + XTP  (cytosol)
   Genes: none (spontaneous)

48. Nucleoside triphosphate pyrophosphorylase (xtp), EC 3.6.1.66
   H2O + XTP -> H+ + Diphosphate + Xanthosine 5'-phosphate  (cytosol)
   Genes: WP_085195427.1

49. Guanylate cyclase, EC 4.6.1.2
   GTP -> 3',5'-Cyclic GMP + Diphosphate  (cytosol)
   Genes: WP_085197046.1 or WP_085199559.1

50. 3',5'-cyclic-nucleotide phosphodiesterase, EC 3.1.4.35
   3',5'-Cyclic GMP + H2O -> GMP + H+  (cytosol)

51. Nucleoside-diphosphate kinase (ATP:GDP), EC 2.7.4.6
   ATP + GDP <-> ADP + GTP  (cytosol)
   Genes: WP_085199548.1

52. Nucleoside-diphosphate kinase (ATP:UDP), EC 2.7.4.6
   ATP + UDP <-> ADP + UTP  (cytosol)
   Genes: WP_085199548.1

53. Nucleoside triphosphate pyrophosphorylase (utp), EC 3.6.1.8
   H2O + UTP -> H+ + Diphosphate + UMP  (cytosol)
   Genes: WP_085195052.1

54. UMP kinase, EC 2.7.4.4
   ATP + UMP <-> ADP + UDP  (cytosol)
   Genes: WP_085196420.1 or WP_085196923.1

55. Ribonucleoside triphosphate reductase  UTP, EC 1.17.4.2
   Reduced thioredoxin + UTP -> DUTP + H2O + Oxidized thioredoxin  (cytosol)
   Genes: WP_085196672.1

56. Nicotinate-nucleotide adenylyltransferase, EC 2.7.7.18
   ATP + H+ + Nicotinate D-ribonucleotide <-> Deamino-NAD+ + Diphosphate  (cytosol)
   Genes: WP_085199567.1

57. Nucleoside-triphosphatase (GTP), EC 3.6.5.6
   GTP + H2O -> GDP + H+ + Phosphate  (cytosol)
   Genes: WP_085196063.1

58. Nucleoside triphosphate pyrophosphorylase (gtp), EC 3.6.1.8
   GTP + H2O -> GMP + H+ + Diphosphate  (cytosol)
   Genes: WP_085195052.1

59. Nucleoside triphosphate pyrophosphorylase (atp), EC 3.6.1.8
   ATP + H2O -> AMP + H+ + Diphosphate  (cytosol)
   Genes: WP_085195052.1

60. Nucleoside triphosphate tripolyhydrolase
   GTP + H2O -> Guanosine + Inorganic triphosphate  (cytosol)
   Genes: WP_085199674.1

61. Ribonucleoside-diphosphate reductase (ADP), EC 1.17.4.1
   ADP + Reduced thioredoxin -> DADP + H2O + Oxidized thioredoxin  (cytosol)
   Genes: WP_085196672.1 or WP_085199202.1

62. Deoxyadenylate kinase, EC 2.7.4.3
   ATP + DAMP <-> ADP + DADP  (cytosol)
   Genes: WP_085199209.1

63. Nucleoside-diphosphate kinase (ATP:dADP), EC 2.7.4.6
   ATP + DADP <-> ADP + DATP  (cytosol)
   Genes: WP_085199548.1

64. Nucleoside triphosphate pyrophosphorylase (datp), EC 3.6.1.19
   DATP + H2O -> DAMP + H+ + Diphosphate  (cytosol)
   Genes: WP_085195052.1

65. Ribonucleoside-diphosphate reductase (GDP), EC 1.17.4.1
   GDP + Reduced thioredoxin -> DGDP + H2O + Oxidized thioredoxin  (cytosol)
   Genes: WP_085196672.1 or WP_085199202.1 or (WP_085193275.1 and WP_085193412.1)

66. Deoxyguanylate kinase (dGMP:ATP), EC 2.7.4.8
   ATP + DGMP <-> ADP + DGDP  (cytosol)
   Genes: WP_085194584.1 or WP_085199281.1

67. Nucleoside-diphosphate kinase (ATP:dGDP), EC 2.7.4.6
   ATP + DGDP <-> ADP + DGTP  (cytosol)
   Genes: WP_085199548.1

68. Nucleoside triphosphate pyrophosphorylase (dgtp), EC 3.6.1.19
   DGTP + H2O -> DGMP + H+ + Diphosphate  (cytosol)
   Genes: WP_085195052.1

69. Nucleoside triphosphate tripolyhydrolase, EC 3.1.5.1
   DGTP + H2O -> Deoxyguanosine + Inorganic triphosphate  (cytosol)
   Genes: WP_085199674.1

70. Ribonucleoside-diphosphate reductase (UDP), EC 1.17.4.1
   Reduced thioredoxin + UDP -> DUDP + H2O + Oxidized thioredoxin  (cytosol)
   Genes: WP_085196672.1 or WP_085199202.1

71. Ribonucleoside triphosphate reductase  ATP, EC 1.17.4.2
   ATP + Reduced thioredoxin -> DATP + H2O + Oxidized thioredoxin  (cytosol)
   Genes: WP_085196672.1

72. Ribonucleoside triphosphate reductase  GTP, EC 1.17.4.2
   GTP + Reduced thioredoxin -> DGTP + H2O + Oxidized thioredoxin  (cytosol)
   Genes: WP_085196672.1

73. Thymidine kinase (ATP:thymidine), EC 2.7.1.21
   ATP + Thymidine -> ADP + DTMP + H+  (cytosol)

74. Uracil phosphoribosyltransferase, EC 2.4.2.9
   5-Phospho-alpha-D-ribose 1-diphosphate + Uracil -> Diphosphate + UMP  (cytosol)
   Genes: WP_085194241.1 or WP_085198559.1

Subsystem: Nucleotide Salvage Pathway